UMP biosynthesis via salvage pathway in Candidatus Weimeria bifida

Class: Pyrimidine metabolism. Proteins placed by automatic annotation (unreviewed entries).

Sub-pathway: UMP from uridine
Step 1 of 1: uridine/cytidine kinase (EC 2.7.1.48). Genes: udk (FRC54_10450, A0A6N7J0Y6)
  uridine + ATP = UMP + ADP + H(+) [RHEA:16825]
  cytidine + ATP = CMP + ADP + H(+) [RHEA:24674]

Sub-pathway: uracil from uridine (phosphorylase route)
Step 1 of 1: uridine phosphorylase (EC 2.4.2.3); pyrimidine-nucleoside phosphorylase (EC 2.4.2.2). Genes: udp (FRC54_08980, A0A6N7J087)
  uridine + phosphate = alpha-D-ribose 1-phosphate + uracil [RHEA:24388]

Sub-pathway: UMP from uracil
Step 1 of 1: uracil phosphoribosyltransferase (EC 2.4.2.9). Genes: upp (FRC54_03515, A0A6N7IXS1)
  UMP + diphosphate = 5-phospho-alpha-D-ribose 1-diphosphate + uracil [RHEA:13017]
